Lactobacillus silagincola strain IWT5 (Tjmoutinho/Lactobacillus): Pyrimidine metabolism
Organism: Secundilactobacillus silagincola
40 reactions and 38 genes.
The model file names no subsystems; reactions are grouped by the subsystem or pathway that their identifiers have in BiGG, VMH, KEGG or MetaCyc, so a group may be only a fragment of its pathway.

1. ATP:CMP phosphotransferase (rxn00364_c), EC 2.7.4.14, 2.7.4.25
   ATP + CMP + H+ <-> ADP + CDP  (cytosol)
   Genes: 1714681_._3_._peg_._1114

2. 2'-Deoxycytidine diphosphate:oxidized-thioredoxin 2'-oxidoreductase (rxn06076_c), EC 1.17.4.1
   CDP + trdrd -> H2O + dCDP + trdox  (cytosol)
   Genes: 1714681_._3_._peg_._1394 and 1714681_._3_._peg_._1794 and 1714681_._3_._peg_._1795

3. ATP:dCMP phosphotransferase (rxn01219_c), EC 2.7.4.14, 2.7.4.25
   ATP + H+ + dCMP <-> ADP + dCDP  (cytosol)
   Genes: 1714681_._3_._peg_._1114

4. NADPH:oxidized-thioredoxin oxidoreductase (rxn05289_c), EC 1.6.4.5, 1.8.1.9
   NADPH + H+ + trdox <-> NADP + trdrd  (cytosol)
   Genes: 1714681_._3_._peg_._1847 or 1714681_._3_._peg_._610

5. 2'-Deoxyuridine 5'-diphosphate:oxidized-thioredoxin 2'-oxidoreductase (rxn06075_c), EC 1.17.4.1
   UDP + trdrd -> H2O + dUDP + trdox  (cytosol)
   Genes: 1714681_._3_._peg_._1394 and 1714681_._3_._peg_._1794 and 1714681_._3_._peg_._1795

6. ATP:dUMP phosphotransferase (rxn01517_c), EC 2.7.4.4, 2.7.4.9
   ATP + H+ + dUMP <-> ADP + dUDP  (cytosol)
   Genes: 1714681_._3_._peg_._637 or 1714681_._3_._peg_._964

7. 2'-Deoxyuridine 5'-triphosphate:oxydized-thioredoxin 2'-oxidoreductase (rxn05235_c), EC 1.17.4.2
   CTP + trdrd -> H2O + dCTP + trdox  (cytosol)

8. dCMP aminohydrolase (rxn01217_c), EC 3.5.4.12
   H2O + H+ + dCMP -> NH3 + dUMP  (cytosol)
   Genes: 1714681_._3_._peg_._1557

9. ATP:deoxyuridine 5'-phosphotransferase (rxn01518_c), EC 2.7.1.21
   ATP + Deoxyuridine <-> ADP + H+ + dUMP  (cytosol)
   Genes: 1714681_._3_._peg_._2065

10. 5,10-Methylenetetrahydrofolate:dUMP C-methyltransferase (rxn01520_c), EC 2.1.1.45
   5-10-Methylenetetrahydrofolate + dUMP -> dTMP + Dihydrofolate  (cytosol)
   Genes: 1714681_._3_._peg_._1106

11. ATP:thymidine 5'-phosphotransferase (rxn01143_c), EC 2.7.1.21
   ATP + Thymidine <-> ADP + H+ + dTMP  (cytosol)
   Genes: 1714681_._3_._peg_._2065

12. ATP:dTMP phosphotransferase (rxn01513_c), EC 2.7.4.12, 2.7.4.13, 2.7.4.9
   ATP + H+ + dTMP <-> ADP + dTDP  (cytosol)
   Genes: 1714681_._3_._peg_._1802

13. (S)-Dihydroorotate amidohydrolase (rxn01465_c), EC 3.5.2.3
   H2O + S-Dihydroorotate <-> H+ + N-Carbamoyl-L-aspartate  (cytosol)
   Genes: 1714681_._3_._peg_._577

14. ITP:cytidine 5'-phosphotransferase (rxn00707_c), EC 2.7.1.48
   ITP + Cytidine <-> CMP + H+ + IDP  (cytosol)
   Genes: 1714681_._3_._peg_._1114

15. ITP:uridine 5'-phosphotransferase (rxn00715_c), EC 2.7.1.48
   ITP + Uridine <-> H+ + IDP + UMP  (cytosol)
   Genes: 1714681_._3_._peg_._910

16. GTP:uridine 5'-phosphotransferase (rxn00713_c), EC 2.7.1.48
   GTP + Uridine <-> GDP + H+ + UMP  (cytosol)
   Genes: 1714681_._3_._peg_._910

17. ATP:UMP phosphotransferase (rxn00119_c), EC 2.7.4.14, 2.7.4.22, 2.7.4.4
   ATP + H+ + UMP <-> ADP + UDP  (cytosol)
   Genes: 1714681_._3_._peg_._791 or (1714681_._3_._peg_._637 or 1714681_._3_._peg_._964)

18. ATP:uridine 5'-phosphotransferase (rxn00709_c), EC 2.7.1.48
   ATP + Uridine <-> ADP + H+ + UMP  (cytosol)
   Genes: 1714681_._3_._peg_._910

19. GTP:cytidine 5'-phosphotransferase (rxn00369_c), EC 2.7.1.-, 2.7.1.48
   GTP + Cytidine <-> GDP + CMP + H+  (cytosol)
   Genes: 1714681_._3_._peg_._910

20. 2',3'-Cyclic CMP 3'-nucleotidohydrolase (rxn02762_c), EC 3.1.4.16
   H2O + 2',3'-Cyclic CMP -> H+ + 3'-CMP  (cytosol)
   Genes: 1714681_._3_._peg_._1304

21. 2',3'-Cyclic UMP 3'-nucleotidohydrolase (rxn02522_c), EC 3.1.4.16
   H2O + 2',3'-Cyclic UMP -> H+ + 3'-UMP  (cytosol)
   Genes: 1714681_._3_._peg_._1304

22. UTP:L-glutamine amido-ligase (ADP-forming) (rxn00412_c), EC 6.3.4.2
   H2O + ATP + L-Glutamine + UTP -> ADP + Phosphate + L-Glutamate + CTP + 2 H+  (cytosol)
   Genes: 1714681_._3_._peg_._2012 or 1714681_._3_._peg_._1545

23. UTP:ammonia ligase(ADP-forming) (rxn00410_c), EC 6.3.4.2
   ATP + NH3 + UTP <-> ADP + Phosphate + CTP + 2 H+  (cytosol)
   Genes: 1714681_._3_._peg_._2012 or 1714681_._3_._peg_._1545

24. 5-Methylcytosine aminohydrolase (rxn01025_c), EC 3.5.4.1
   H2O + H+ + 5-Methylcytosine -> NH3 + Thymine  (cytosol)
   Genes: 1714681_._3_._peg_._515

25. hydrogen-carbonate:L-glutamine amido-ligase (ADP-forming, carbamate-phosphorylating) (rxn00414_c), EC 6.3.5.5
   H2O + 2 ATP + L-Glutamine + H2CO3 -> 2 ADP + Phosphate + L-Glutamate + 2 H+ + Carbamoylphosphate  (cytosol)
   Genes: (1714681_._3_._peg_._1033 or 1714681_._3_._peg_._486) and (1714681_._3_._peg_._1034 or 1714681_._3_._peg_._485)

26. Carbamoyl-phosphate:L-aspartate carbamoyltransferase (rxn01018_c), EC 2.1.3.2
   L-Aspartate + Carbamoylphosphate -> Phosphate + H+ + N-Carbamoyl-L-aspartate  (cytosol)
   Genes: 1714681_._3_._peg_._576

27. ATP:cytidine 5'-phosphotransferase (rxn00365_c), EC 2.7.1.-, 2.7.1.213, 2.7.1.48
   ATP + Cytidine <-> ADP + CMP + H+  (cytosol)
   Genes: 1714681_._3_._peg_._910

28. UTP:cytidine 5'-phosphotransferase (rxn00368_c), EC 2.7.1.48
   UTP + Cytidine <-> UDP + CMP + H+  (cytosol)
   Genes: 1714681_._3_._peg_._910

29. Deoxycytidine aminohydrolase (rxn01800_c), EC 3.5.4.14, 3.5.4.5
   H2O + H+ + Deoxycytidine -> NH3 + Deoxyuridine  (cytosol)
   Genes: 1714681_._3_._peg_._1057 or 1714681_._3_._peg_._956

30. deoxyuridine:orthophosphate 2-deoxy-D-ribosyltransferase (rxn01799_c), EC 2.4.2.1, 2.4.2.23, 2.4.2.3
   Phosphate + Deoxyuridine <-> Uracil + deoxyribose-1-phosphate  (cytosol)
   Genes: 1714681_._3_._peg_._1654 or 1714681_._3_._peg_._1653

31. uracil hydro-lyase (adding D-ribose 5-phosphate;pseudouridine-5'-phosphate-forming) (rxn00776_c), EC 3.2.-.-, 4.2.1.70
   Uracil + ribose-5-phosphate -> H2O + Pseudouridine 5'-phosphate  (cytosol)
   Genes: 1714681_._3_._peg_._1031 and 1714681_._3_._peg_._1119

32. UMP:diphosphate phospho-alpha-D-ribosyltransferase (rxn00711_c), EC 2.4.2.9
   Uracil + PRPP -> PPi + H+ + UMP  (cytosol)
   Genes: 1714681_._3_._peg_._1032 and 1714681_._3_._peg_._2060

33. Uridine:phosphate alpha-D-ribosyltransferase (rxn01366_c), EC 2.4.2.2, 2.4.2.3
   Phosphate + Uridine <-> Uracil + Ribose 1-phosphate  (cytosol)
   Genes: 1714681_._3_._peg_._1653

34. Cytidine:orthophosphate alpha-D-ribosyltransferase (rxn01648_c), EC 2.4.2.2
   Phosphate + Cytidine <-> Cytosine + Ribose 1-phosphate  (cytosol)
   Genes: 1714681_._3_._peg_._1653

35. Cytosine aminohydrolase (rxn00717_c), EC 3.5.4.1
   H2O + H+ + Cytosine -> NH3 + Uracil  (cytosol)
   Genes: 1714681_._3_._peg_._515

36. (S)-dihydroorotate:fumarate oxidoreductase (rxn01360_c), EC 1.3.3.1, 1.3.98.1
   O2 + S-Dihydroorotate -> H2O2 + Orotate  (cytosol)
   Genes: 1714681_._3_._peg_._740

37. Orotidine-5'-phosphate:diphosphate phospho-alpha-D-ribosyl-transferase (rxn01362_c), EC 2.4.2.10
   PRPP + Orotate -> PPi + H+ + Orotidylic acid  (cytosol)
   Genes: 1714681_._3_._peg_._602 or 1714681_._3_._peg_._2217

38. orotidine-5'-phosphate carboxy-lyase (UMP-forming) (rxn00710_c), EC 4.1.1.23
   H+ + Orotidylic acid -> CO2 + UMP  (cytosol)
   Genes: 1714681_._3_._peg_._601

39. Cytidine aminohydrolase (rxn01368_c), EC 3.5.4.5
   H2O + H+ + Cytidine -> NH3 + Uridine  (cytosol)
   Genes: 1714681_._3_._peg_._1057 or 1714681_._3_._peg_._956

40. dUTP nucleotidohydrolase (rxn01519_c), EC 3.6.1.19, 3.6.1.23
   H2O + dUTP -> PPi + 2 H+ + dUMP  (cytosol)
   Genes: 1714681_._3_._peg_._1778 or 1714681_._3_._peg_._1714